XMP biosynthesis via salvage pathway in Acinetobacter rongchengensis

Class: Purine metabolism. Proteins placed by automatic annotation (unreviewed entries).

Sub-pathway: XMP from xanthine
Step 1 of 1: xanthine phosphoribosyltransferase (EC 2.4.2.22). Genes: xpt (D7V20_13245, A0A3A8EPN5)
  XMP + diphosphate = xanthine + 5-phospho-alpha-D-ribose 1-diphosphate [RHEA:10800]
